One subsystem of 2781599.3 (emmamglass/ProbioticsAndWomensHealth), a genome-scale metabolic model of Streptococcus oriscaviae: 15 reactions and 29 genes.
The model file names no subsystems; reactions are grouped by the subsystem or pathway that their identifiers have in BiGG, VMH, KEGG or MetaCyc, so a group may be only a fragment of its pathway.
Gene identifiers with a prefix, such as ssui:T15_0630, appear to be sequence matches in KEGG and can belong to other species.

- Sucrose + H2O ⇌ ALPHA-D-GLUCOSE + FRUCTOSE in the cytosol. R06088 (EC 3.2.1.20, 3.2.1.26, 3.2.1.48), encoded by ssui:T15_0630 or srat:FY406_04685 or srat:FY406_04675 or kpj:N559_3834 or lan:Lacal_0669 or lhl:LBHH_1647.
- Brachiose + H2O ⇌ beta-D-Glucose + ALPHA-D-GLUCOSE in the cytosol. Isomaltose 6-alpha-D-glucanohydrolase (EC 3.2.1.10), encoded by cbe:Cbei_0735.
- CELB + H2O ⇌ 2 beta-D-Glucose in the cytosol. Cellobiose Glucohydrolase (EC 3.2.1.21), encoded by roc:HF520_00675 or ahw:NCTC11636_01007 or mfol:DXT68_14260 or now:GBF35_11770 or noa:BKM31_32915.
- Trehalose 6-phosphate + H2O ⇌ ALPHA-D-GLUCOSE + 6-O-phosphonato-alpha-D-glucopyranose in the cytosol. Alpha,Alpha-Trehalose-6-Phosphate Phosphoglucohydrolase (EC 3.2.1.122), encoded by ssb:SSUBM407_0207.
- H2O + Maltose ⇌ 2 ALPHA-D-GLUCOSE in the cytosol. maltose glucohydrolase (EC 3.2.1.20), encoded by lan:Lacal_0669.
- ATP + FRUCTOSE ⇌ ADP + H+ + 6-O-phosphonato-beta-D-fructofuranose in the cytosol. Hexokinase (EC 2.7.1.1, 2.7.1.4), encoded by sst:SSUST3_1652.
- D-Glucoside + H2O ⇌ ROH + D-Glucose in the cytosol. D-Glucoside glucohydrolase (EC 3.2.1.21), encoded by roc:HF520_00675 or ahw:NCTC11636_01007 or mfol:DXT68_14260 or now:GBF35_11770 or noa:BKM31_32915.
- Sucrose + Protein N-pros-phosphohistidine ⇌ 6-Phosphosucrose + Protein histidine in the cytosol. R06212 (EC 2.7.1.69), encoded by ess:ATZ33_15315 or ssb:SSUBM407_1691.
- 6-Phosphosucrose + H2O ⇌ D-Fructose + D-glucose-6-phosphate in the cytosol. Beta-Fructofuranosidase (EC 3.2.1.26), encoded by ssui:T15_0630 or srat:FY406_04685 or srat:FY406_04675 or kpj:N559_3834 or lhl:LBHH_1647.
- Phosphate + Sucrose ⇌ D-Fructose + Glucose-1-phosphate in the cytosol. Sucrose:Phosphate Alpha-D-Glucosyltransferase (EC 2.4.1.7), encoded by ssu:SSU05_1555.
- Amylose + Glucose-1-phosphate ⇌ Starch + Phosphate in the cytosol. 1,4-alpha-D-Glucan:orthophosphate alpha-D-glucosyltransferase (EC 2.4.1.1), encoded by grc:GI584_18295 or ssui:T15_2187 or ssb:SSUBM407_0343 or ssb:SSUBM407_0342 or ssui:T15_1462 or ssk:SSUD12_2103.
- ATP + Glucose-1-phosphate → ADPglucose + PPi in the cytosol. Adenosine Diphosphate Glucose Pyrophosphorylase (EC 2.7.7.27), encoded by srq:SR187_4480 or ssui:T15_1003.
- Maltose + Protein N-pros-phosphohistidine ⇌ maltose-6-phosphate + Protein histidine in the cytosol. Protein-N(pai)-phosphohistidine:sugar N(pai)-phosphotransferase (EC 2.7.1.69), encoded by ssb:SSUBM407_0346 or srq:SR187_8285.
- TRHL + Protein N-pros-phosphohistidine ⇌ Trehalose 6-phosphate + Protein histidine in the cytosol. rxn11965 (EC 2.7.1.69), encoded by srq:SR187_8285 or ssui:T15_0232.
- beta-D-Glucose 1-phosphate ⇌ beta-D-Glucose 6-phosphate in the cytosol. beta-D-Glucose 1-phosphate 1,6-phosphomutase (EC 5.4.2.6), encoded by scp:HMPREF0833_10572.

Genes: ssui:T15_0630, srat:FY406_04685, srat:FY406_04675, kpj:N559_3834, lhl:LBHH_1647, lan:Lacal_0669, grc:GI584_18295, ssui:T15_2187, ssb:SSUBM407_0343, ssb:SSUBM407_0342, ssui:T15_1462, ssk:SSUD12_2103, roc:HF520_00675, ahw:NCTC11636_01007, mfol:DXT68_14260, now:GBF35_11770, noa:BKM31_32915, ess:ATZ33_15315, ssb:SSUBM407_1691, srq:SR187_4480, ssui:T15_1003, ssb:SSUBM407_0346, srq:SR187_8285, cbe:Cbei_0735, ssb:SSUBM407_0207, sst:SSUST3_1652, ssui:T15_0232, ssu:SSU05_1555, scp:HMPREF0833_10572

Subsystem: Starch and sucrose metabolism